# Ribosome biogenesis in eukaryotes - Aquincola tertiaricarbonis
KEGG pathway ater03008
Organism: Aquincola tertiaricarbonis (Prokaryotes > Bacteria > Betaproteobacteria > Aquincola)
The steps and any description are KEGG's general ones. This genome's genes are matched to them by orthology.
Class: Genetic Information Processing > Translation

Ribosomes are the cellular factories responsible for making proteins. In eukaryotes, ribosome biogenesis involves the production and correct assembly of four rRNAs and about 80 ribosomal proteins. It requires hundreds of factors not present in the mature particle. In the absence of these proteins, ribosome biogenesis is stalled and cell growth is terminated even under optimal growth conditions. The primary pre-rRNA transcript is assembled into the 90S pre-ribosome, which contains both 40S and 60S assembly factors. Within this complex, the pre-rRNA is cleaved. pre-60S ribosomes are subjected to several sequential processing steps in the nucleoplasm involving numerous assembly intermediates before it is exported to the cytoplasm and matured into the 60S ribosomal subunit. The pre-40S ribosome is matured to the small ribosomal subunit in the cytoplasm by cleavage.

Genes:
  rnc (MW290_27160): ribonuclease III [K03685; EC 3.1.26.3]
  orn (MW290_20820): oligoribonuclease [K13288; EC 3.1.-.-]
  MW290_22935: serine protein kinase RIO [K07178; EC 2.7.11.1]
